A KEGG organism pathway
Organism: Luteibacter aegosomatissinici (Prokaryotes > Bacteria > other Gammaproteobacteria > Luteibacter)
Derived from the reference map by orthology, which does not show that the pathway is active here.
Only part of this genome's gene assignments is listed here.

## Reaction sequence 1
1. L-Glutamate => gamma-L-Glutamyl-L-cysteine. ATP + L-Glutamate + L-Cysteine <=> ADP + Orthophosphate + gamma-L-Glutamyl-L-cysteine (R00894, EC 6.3.2.2). Catalysed by glutamate---cysteine ligase: L2Y97_01915.
2. gamma-L-Glutamyl-L-cysteine => Glutathione. ATP + gamma-L-Glutamyl-L-cysteine + Glycine <=> ADP + Orthophosphate + Glutathione (R00497, EC 6.3.2.3). Catalysed by glutathione synthase: gshB (L2Y97_16575).

## Further reactions
NADPH + Glutathione disulfide => NADP+ + Glutathione. 2 Glutathione + NADP+ <=> Glutathione disulfide + NADPH + H+ (R00115, EC 1.8.1.7). Catalysed by glutathione reductase (NADPH): gorA (L2Y97_15680).
Glutathione => Glutathione disulfide. Hydrogen peroxide + 2 Glutathione <=> Glutathione disulfide + 2 H2O (R00274, EC 1.11.1.9). Catalysed by glutathione peroxidase: L2Y97_09850.
Glutathione => Cys-Gly + L-Glutamate. Glutathione + H2O <=> Cys-Gly + L-Glutamate (R00494, EC 3.4.19.13). Catalysed by gamma-glutamyltranspeptidase / glutathione hydrolase: ggt (L2Y97_16945).
Cys-Gly => Glycine + L-Cysteine. Cys-Gly + H2O <=> L-Cysteine + Glycine (R00899, EC 3.4.11.2). Catalysed by aminopeptidase N: pepN (L2Y97_20925).
Glutathione + L-Amino acid => (5-L-Glutamyl)-L-amino acid + Cys-Gly. Glutathione + L-Amino acid <=> Cys-Gly + (5-L-Glutamyl)-L-amino acid (R01262, EC 2.3.2.2). Catalysed by gamma-glutamyltranspeptidase / glutathione hydrolase: ggt.
R-S-Glutathione => R-S-Cysteinylglycine + L-Glutamate. R-S-Glutathione + H2O <=> R-S-Cysteinylglycine + L-Glutamate (R03916, EC 2.3.2.2). Catalysed by gamma-glutamyltranspeptidase / glutathione hydrolase: ggt.
R-S-Cysteinylglycine => S-Substituted L-cysteine + Glycine. R-S-Cysteinylglycine + H2O <=> S-Substituted L-cysteine + Glycine (R04951, EC 3.4.11.2). Catalysed by aminopeptidase N: pepN.
NADP+ => NADPH. Isocitrate + NADP+ <=> 2-Oxoglutarate + CO2 + NADPH + H+ (R00267, EC 1.1.1.42). Catalysed by isocitrate dehydrogenase: L2Y97_20465.
NADP+ => NADPH. 6-Phospho-D-gluconate + NADP+ <=> D-Ribulose 5-phosphate + CO2 + NADPH + H+ (R01528, EC 1.1.1.44). Catalysed by 6-phosphogluconate dehydrogenase: gnd (L2Y97_08825), gndA (L2Y97_13920).
NADP+ => NADPH. beta-D-Glucose 6-phosphate + NADP+ <=> D-Glucono-1,5-lactone 6-phosphate + NADPH + H+ (R02736, EC 1.1.1.363, 1.1.1.49). Catalysed by glucose-6-phosphate 1-dehydrogenase: zwf (L2Y97_04765), zwf (L2Y97_11160), zwf (L2Y97_21730).
Putrescine => Spermidine. S-Adenosylmethioninamine + Putrescine <=> 5'-Methylthioadenosine + Spermidine (R01920, EC 2.5.1.16). Catalysed by spermidine synthase: speE (L2Y97_21115).
Cadaverine => Aminopropylcadaverine. S-Adenosylmethioninamine + Cadaverine <=> 5'-Methylthioadenosine + Aminopropylcadaverine (R08359, EC 2.5.1.16). Catalysed by spermidine synthase: speE.

The pathway described above: Glutathione metabolism - Luteibacter aegosomatissinici
KEGG pathway laeo00480
Class: Metabolism > Metabolism of other amino acids

## Modules complete in this genome
Glutathione biosynthesis, glutamate => glutathione (M00118)
